A KEGG organism pathway
Organism: Aphelocoma coerulescens (scrub jay) (Eukaryotes > Animals > Birds > Passeriformes)
Derived from the reference map by orthology, which does not show that the pathway is active here.
Only part of this genome's gene assignments is listed here.

Interactions and regulation (reference wiring, genes placed by orthology)
DNAJB1 inhibits DNAJC3.
DNAJC3 inhibits EIF2AK2.
EIF2AK2 phosphorylates EIF2S1.
TRIM25 activates RIGI by ubiquitination.
RIGI activates MAVS.
MAVS indirectly activates CHUK/IKBKB/IKBKG.
MAVS activates TRAF3.
CHUK/IKBKB/IKBKG phosphorylates NFKBIB/NFKBIA.
NFKBIB/NFKBIA dissociates from NFKB1/RELA.
NFKB1/RELA induces expression of IL1B, IL6, IL12A/IL12B/138109201 [IL12B], 138100760 [TNF], 138108899 [IL8], 138109156 [CCL5], 138100132 [ICAM1], 138103907 [IFNA] and 138102136 [IFNB] group (138102136 [IFNB], 138102138 [IFNB], 138102142 [IFNB], 138103255 [IFNB], 138103456 [IFNB], 138103459 [IFNB], 138103483 [IFNB], 138103535 [IFNB], 138103906 [IFNB]).
TRAF3 activates the complex of TBK1 + IKBKE.
TLR4 activates TICAM1.
TICAM1 indirectly activates CHUK/IKBKB/IKBKG.
TLR7/138117997 [TLR7] activates MYD88.
MYD88 activates IRAK4.
IRAK4 activates CHUK/IKBKB and CHUK.
CHUK is linked to IRF7 (relation type not given).
IRF7 induces expression of 138103907 [IFNA] and 138102136 [IFNB] group.
CHUK/IKBKB phosphorylates NFKBIB/NFKBIA.
TLR3 activates TICAM1.
IFIH1 activates MAVS.
CALCOCO2 inhibits TBK1.
138103907 [IFNA] activates IFNAR1/IFNAR2.
IFNAR1/IFNAR2 binds JAK1/TYK2.
JAK1/TYK2 activates STAT1/STAT2 by phosphorylation.
STAT1/STAT2 binds 138100217 [IRF9].
138100217 [IRF9] induces expression of 138111009 [MX], ADAR and PML.
138102136 [IFNB] group activates IFNAR1/IFNAR2.
IFNG activates IFNGR1/IFNGR2.
IFNGR1/IFNGR2 binds JAK1/JAK2.
JAK1/JAK2 activates STAT1 by phosphorylation.
SOCS3 inhibits STAT1/STAT2.
TNFSF10 activates 138121600 [TNFRSF10A_B].
138121600 [TNFRSF10A_B] activates the complex of FADD + TRADD.
PIK3R2 group (PIK3R2, PIK3R1, PIK3R3, PIK3CA, PIK3CB, PIK3CD) activates Phosphatidylinositol-3,4,5-trisphosphate.
Phosphatidylinositol-3,4,5-trisphosphate activates AKT3/AKT1.
CIITA induces expression of 138101002 [MHC2]/138101006 [MHC2]/138101024 [MHC2].
FASLG activates FAS.
FAS activates the complex of FADD + TRADD.
RSAD2 inhibits FDPS.
BID activates BAX and BAK1.
BAK1 activates CYCS.
CYCS activates CASP9.
CASP9 activates CASP3.
BAX activates CYCS.
APAF1 activates CASP9.
PRKCA indirectly activates RAF1.
RAF1 activates MAP2K1/MAP2K2 by phosphorylation.
MAP2K1/MAP2K2 activates MAPK1 by phosphorylation.

Genes
FDPS (138098690): farnesyl diphosphate synthase [K00787; EC 2.5.1.1, 2.5.1.10]
PIK3CA (138114815): phosphatidylinositol-4,5-bisphosphate 3-kinase catalytic subunit alpha/beta/delta [K00922; EC 2.7.1.153]
PIK3CB (138114947): phosphatidylinositol-4,5-bisphosphate 3-kinase catalytic subunit alpha/beta/delta [K00922; EC 2.7.1.153]
PIK3CD (138121449): phosphatidylinositol-4,5-bisphosphate 3-kinase catalytic subunit alpha/beta/delta [K00922; EC 2.7.1.153]
RNASEL (138114188): ribonuclease L [K01165]
138108033: plasminogen [K01315; EC 3.4.21.7]
PLG (138108285): plasminogen [K01315; EC 3.4.21.7]
APAF1 (138102804): apoptotic protease-activating factor [K02084]
CDK4 (138100094): cyclin-dependent kinase 4 [K02089; EC 2.7.11.22]
CDK6 (138106353): cyclin-dependent kinase 6 [K02091; EC 2.7.11.22]
BAX (138101479): apoptosis regulator BAX [K02159]
CASP3 (138109783): caspase 3 [K02187; EC 3.4.22.56]
FADD (138111149): FAS-associated death domain protein [K02373]
NFKB1 (138109588): nuclear factor NF-kappa-B p105 subunit [K02580]
NFKBIB (138100514): NF-kappa-B inhibitor beta [K02581]
PIK3R2 (138099827): phosphoinositide-3-kinase regulatory subunit alpha/beta/delta [K02649]
PIK3R1 (138102987): phosphoinositide-3-kinase regulatory subunit alpha/beta/delta [K02649]
PIK3R3 (138114155): phosphoinositide-3-kinase regulatory subunit alpha/beta/delta [K02649]
PRKCA (138120350): classical protein kinase C alpha type [K02677; EC 2.7.11.13]
138100760: tumor necrosis factor superfamily, member 2 [K03156]
TNFRSF1A (138113228): tumor necrosis factor receptor superfamily member 1A [K03158]
TRADD (138116992): tumor necrosis factor receptor type 1-associated DEATH domain protein [K03171]
TRAF3 (138111865): TNF receptor-associated factor 3 [K03174]
EIF2S1 (138111587): translation initiation factor 2 subunit 1 [K03237]
RAF1 (138117512): RAF proto-oncogene serine/threonine-protein kinase [K04366; EC 2.7.11.1]
MAP2K1 (138116234): mitogen-activated protein kinase kinase 1 [K04368; EC 2.7.12.2]
MAP2K2 (138099676): mitogen-activated protein kinase kinase 2 [K04369; EC 2.7.12.2]
MAPK1 (138119433): mitogen-activated protein kinase 1/3 [K04371; EC 2.7.11.24]
FASLG (138113950): tumor necrosis factor ligand superfamily member 6 [K04389]
FAS (138112462): tumor necrosis factor receptor superfamily member 6 [K04390]
CASP9 (138121429): caspase 9 [K04399; EC 3.4.22.62]
JAK2 (138103419): Janus kinase 2 [K04447; EC 2.7.10.2]
AKT3 (138107969): RAC serine/threonine-protein kinase [K04456; EC 2.7.11.1]
AKT1 (138111905): RAC serine/threonine-protein kinase [K04456; EC 2.7.11.1]
CHUK (138112182): inhibitor of nuclear factor kappa-B kinase subunit alpha [K04467; EC 2.7.11.10]
EP300 (138104015): E1A/CREB-binding protein [K04498; EC 2.3.1.48]
CREBBP (138118440): E1A/CREB-binding protein [K04498; EC 2.3.1.48]
IL1B (138121709): interleukin 1 beta [K04519]
IFNG (138104638): interferon gamma [K04687]
138100217: interferon regulatory factor 9 [K04693]
SOCS3 (138120017): suppressor of cytokine signaling 3 [K04696]
TNFSF10 (138114527): tumor necrosis factor ligand superfamily member 10 [K04721]
138121600: tumor necrosis factor receptor superfamily member 10A/B [K04722]
BID (138104398): BH3 interacting domain death agonist [K04726]
MYD88 (138106178): myeloid differentiation primary response protein MyD88 [K04729]
IRAK4 (138100070): interleukin-1 receptor-associated kinase 4 [K04733; EC 2.7.11.1]
NFKBIA (138111657): NF-kappa-B inhibitor alpha [K04734]
RELA (138100412): transcription factor p65 [K04735]
IFNAR1 (138105260): interferon receptor 1 [K05130]
IFNAR2 (138104951): interferon receptor 2 [K05131]
IFNGR1 (138108191): interferon gamma receptor 1 [K05132]
IFNGR2 (138105327): interferon gamma receptor 2 [K05133]
TLR3 (138109796): toll-like receptor 3 [K05401]
138117997: toll-like receptor 7 [K05404]
TLR7 (138118003): toll-like receptor 7 [K05404]
IL6 (138105695): interleukin 6 [K05405]
IL12A (138114449): interleukin 12A [K05406]
TBK1 (138100628): TANK-binding kinase 1 [K05410; EC 2.7.11.10]
138103907: interferon alpha [K05414]
138102136: interferon-like [K05415]
138102138: interferon-like [K05415]
138102142: interferon-like [K05415]
138103255: interferon-like [K05415]
138103456: interferon-like [K05415]
138103459: interferon-like [K05415]
138103483: interferon-like [K05415]
138103535: interferon-like [K05415]
138103906: interferon-like [K05415]
138109201: interleukin 12B [K05425]
IL12B (138118307): interleukin 12B [K05425]
IL18 (138098225): interleukin 18 [K05482]
138116217: actin beta/gamma 1 [K05692]
ACTB (138118495): actin beta/gamma 1 [K05692]
ACTG1 (138119975): actin beta/gamma 1 [K05692]
TICAM1 (138099607): toll-like receptor adapter molecule 1 [K05842]
VDAC1 (138117962): voltage-dependent anion channel protein 1 [K05862]
SLC25A6 (138106411): solute carrier family 25 (mitochondrial adenine nucleotide translocator), member 4/5/6/31 [K05863]
SLC25A4 (138109786): solute carrier family 25 (mitochondrial adenine nucleotide translocator), member 4/5/6/31 [K05863]
SLC25A5 (138110419): solute carrier family 25 (mitochondrial adenine nucleotide translocator), member 4/5/6/31 [K05863]
138100132: intercellular adhesion molecule 1 [K06490]
138101002: class II histocompatibility antigen, M alpha chain [K06752]
138101006: class II histocompatibility antigen, B-L beta chain-like [K06752]
138101024: class II histocompatibility antigen, M beta 1 chain [K06752]
IKBKB (138121745): inhibitor of nuclear factor kappa-B kinase subunit beta [K07209; EC 2.7.11.10]
IKBKG (138100349): inhibitor of nuclear factor kappa-B kinase subunit gamma [K07210]
IKBKE (138098953): inhibitor of nuclear factor kappa-B kinase subunit epsilon [K07211; EC 2.7.11.10]
138098626: Ras-related protein Rab-11A [K07904]
RAB11A (138116665): Ras-related protein Rab-11A [K07904]
RAB11B (138099833): Ras-related protein Rab-11B [K07905]
CIITA (138118864): MHC class II transactivator [K08060; EC 2.7.11.1]
CYCS (138106484): cytochrome c [K08738]
IRF7 (138111386): interferon regulatory factor 7 [K09447]
DNAJB1 (138100247): DnaJ homolog subfamily B member 1 [K09507]
DNAJC3 (138106956): DnaJ homolog subfamily C member 3 [K09523]
TMPRSS2 (138111083): transmembrane protease serine 2 [K09633; EC 3.4.21.122]
TMPRSS4 (138098326): transmembrane protease serine 4 [K09635; EC 3.4.21.-]
138108899: interleukin-8-like [K10030]
PML (138116582): E3 SUMO-protein ligase PML [K10054; EC 2.3.2.-]
CCND3 (138099039): G1/S-specific cyclin-D3 [K10152]
TLR4 (138119756): toll-like receptor 4 [K10160]
TRIM25 (138120257): tripartite motif-containing protein 25 [K10652; EC 2.3.2.27]
JAK1 (138114320): Janus kinase 1 [K11217; EC 2.7.10.2]
TYK2 (138100195): non-receptor tyrosine-protein kinase TYK2 [K11219; EC 2.7.10.2]
STAT1 (138113552): signal transducer and activator of transcription 1 [K11220]
STAT2 (138100029): signal transducer and activator of transcription 2 [K11221]
138109156: C-C motif chemokine 5-like [K12499]
RIGI (138103574): ATP-dependent RNA helicase DDX58 [K12646; EC 5.6.2.6]
IFIH1 (138113025): interferon-induced helicase C domain-containing protein 1 [K12647; EC 5.6.2.6]
MAVS (138110082): mitochondrial antiviral-signaling protein [K12648]
NLRX1 (138098260): NLR family member X1 [K12653]
ADAR (138098734): double-stranded RNA-specific adenosine deaminase [K12968; EC 3.5.4.37]
BAK1 (138098962): Bcl-2 homologous antagonist/killer [K14021]
NXF1 (138100275): nuclear RNA export factor [K14284]
NXT2 (138110468): NTF2-related export protein 1/2 [K14285]
XPO1 (138107565): exportin-1 [K14290]
NUP98 (138104061): nuclear pore complex protein Nup98-Nup96 [K14297]
RAE1 (138121042): mRNA export factor [K14298]
PABPN1 (138100725): polyadenylate-binding protein 2 [K14396]
PABPN1L (138117157): polyadenylate-binding protein 2 [K14396]
CPSF4 (138118821): cleavage and polyadenylation specificity factor subunit 4 [K14404]
CPSF4L (138120178): cleavage and polyadenylation specificity factor subunit 4 [K14404]
138111009: interferon-induced GTP-binding protein Mx [K14754]
KPNA5 (138108364): importin subunit alpha-6/7 [K15042]
KPNA6 (138121899): importin subunit alpha-6/7 [K15042]
KPNA7 (138118786): importin subunit alpha-1/8 [K15043]
KPNA2 (138120351): importin subunit alpha-1/8 [K15043]
RSAD2 (138108624): radical S-adenosyl methionine domain-containing protein 2 [K15045]
138100616: heterogeneous nuclear ribonucleoprotein U-like protein 1 [K15047]
EIF2AK2 (138108004): eukaryotic translation initiation factor 2-alpha kinase 2 [K16195; EC 2.7.11.1]
PRKCB (138118603): classical protein kinase C beta type [K19662; EC 2.7.11.13]
CALCOCO2 (138099276): calcium-binding and coiled-coil domain-containing protein 2 [K21348]
KPNA1 (138112216): importin subunit alpha-5 [K23940]

This pathway is Influenza A - Aphelocoma coerulescens (scrub jay).
KEGG pathway acoe05164
Class: Human Diseases > Infectious disease: viral

Influenza is a contagious respiratory disease caused by influenza virus infection. Influenza A virus is responsible for both annual seasonal epidemics and periodic worldwide pandemics. Novel strains that cause pandemics arise from avian influenza virus by genetic reassortment among influenza viruses and two surface glycoproteins HA and NA form the basis of serologically distinct virus types. The innate immune system recognizes invaded virus through multiple mechanisms. Viral non-structural NS1 protein is a multifunctional virulence factor that interfere IFN-mediated antiviral response. It inhibits IFN production by blocking activation of transcription factors such as NF-kappa B and IRF3. NS1 further inhibits the activation of IFN-induced antiviral genes. PB1-F2 protein is another virulence factor that induce apoptosis of infected cells, which results in life-threatening bronchiolitis.
